Creatine biosynthesis in Manacus vitellinus

Class: Amine and polyamine biosynthesis. Proteins placed by automatic annotation (unreviewed entries).

Sub-pathway: creatine from L-arginine and glycine
Step 1 of 2: glycine amidinotransferase (EC 2.1.4.1). Genes: N305_00745 (A0A093Q741)
  L-arginine + glycine = guanidinoacetate + L-ornithine [RHEA:13201]
